Homocysteine biosynthesis

Organism: Malus domestica
Source: Plant Reactome R-MDO-1119450; GO: obsolete homocysteine biosynthetic process (GO:0071268)

Inferred computationally, by protein orthology, from the curated rice pathway; names of forms and residue numbers follow that pathway's proteins.

Parent pathway: Amino acid biosynthesis

Steps:

Step 1. Homoserine O-acetyltransferase
Inputs: homoserine + Ac-CoA
Outputs: O-acetyl-L-homoserine + CoA-SH
Compartment: cytosol
Catalyst: Homologues of hydrolase (LOC_OS02G47780.1), homoserine O-acetyltransferase activity (EC 2.3.1.31)
Where:
  homoserine = L-homoserine
  Ac-CoA = acetyl-CoA(4-)
  CoA-SH = coenzyme A(4-)
  Homologues of hydrolase (LOC_OS02G47780.1) = any of LOC103445011, LOC103401152, LOC103440399, LOC103401473

Members (4): LOC103401152, LOC103401473, LOC103440399, LOC103445011